A KEGG organism pathway
Organism: Brucella ceti TE28753-12 (Prokaryotes > Bacteria > Alphaproteobacteria > Brucella)
Derived from the reference map by orthology, which does not show that the pathway is active here.
Only part of this genome's gene assignments is listed here.

## Genes
V568_100645: hypothetical protein [K01972; EC 6.5.1.2]
dnaN (V568_102210): DNA polymerase III subunit beta [K02338; EC 2.7.7.7]
V568_101439: DNA polymerase III subunit chi [K02339; EC 2.7.7.7]
holA (V568_100013): DNA polymerase III subunit delta [K02340; EC 2.7.7.7]
V568_102335: DNA polymerase III subunit epsilon [K02342; EC 2.7.7.7]
V568_200322: DNA polymerase III subunit epsilon [K02342; EC 2.7.7.7]
V568_200719: exonuclease, DNA polymerase III, epsilon subunit family [K02342; EC 2.7.7.7]
V568_102176: DNA polymerase III subunit gamma/tau [K02343; EC 2.7.7.7]
xseA (V568_200594): exodeoxyribonuclease VII large subunit [K03601; EC 3.1.11.6]
V568_101714: exodeoxyribonuclease VII small subunit [K03602; EC 3.1.11.6]
V568_100654: UvrD/REP helicase [K03657; EC 5.6.2.4]

The pathway described above: Mismatch repair - Brucella ceti TE28753-12
KEGG pathway bcee03430
Class: Genetic Information Processing > Replication and repair
